EMBL GEMs Sulfitobacter noctilucae NB 68, a genome-scale metabolic model of Sulfitobacter noctilucae NB 68: subsystems with one or two reactions
The model file names no subsystems; reactions are grouped by the subsystem or pathway that their identifiers have in BiGG, VMH, KEGG or MetaCyc, so a group may be only a fragment of its pathway.

1. 3-oxoadipyl-CoA thiolase, EC 2.3.1.174
   CoA + 3-Oxoadipyl-CoA => Acetyl-CoA + Succinyl-CoA  (cytosol)
   Genes: WP_025050645.1 or WP_025051723.1
Subsystem: Benzoate degradation

1. Acetolactate decarboxylase, EC 4.1.1.5
   (S)-2-Acetolactate + H+ => CO2 + R Acetoin  (cytosol)
Subsystem: Carbohydrate Metabolism

1. Adenylate kinase (Inorganic triphosphate), EC 2.7.4.3
   AMP + Inorganic triphosphate <=> ADP + Diphosphate  (cytosol)
   Genes: WP_025050525.1
2. CTP synthase  NH3, EC 6.3.4.2
   ATP + Ammonium + UTP => ADP + CTP + 2 H+ + Phosphate  (cytosol)
   Genes: WP_025053508.1
Subsystem: Nucleotide Metabolism

1. Phosphoribosylaminoimidazole carboxylase  ATP dependent
   5-amino-1-(5-phospho-D-ribosyl)imidazole + ATP + CO2 + H2O => 5-amino-1-(5-phospho-D-ribosyl)imidazole-4-carboxylate + ADP + 2 H+ + Phosphate  (cytosol)
   Genes: WP_025050692.1 and WP_025050693.1
Subsystem: Purine metabolism (De novo)

1. D-alanine transaminase, EC 2.6.1.21
   2-Oxoglutarate + D-Alanine <=> D-Glutamate + Pyruvate  (cytosol)
   Genes: WP_025051473.1
Subsystem: Stickland Reaction

1. Alcohol dehydrogenase  glycerol  NADP, EC 1.1.1.72
   D-Glyceraldehyde + H+ + NADPH => Glycerol + NADP+  (cytosol)
   Genes: WP_025052326.1
2. D-Glyceraldehyde dehydrogenase, EC 1.2.1.3
   D-Glyceraldehyde + H2O + NAD+ => (R)-Glycerate + 2 H+ + NADH  (cytosol)
   Genes: WP_025050122.1
Subsystem: Glycerolipid metabolism

1. Peroxidase (multiple substrates), EC 1.11.1.7
   Hydrogen peroxide + Methanol => Formaldehyde + 2 H2O  (cytosol)
   Genes: WP_025052320.1
2. Aldehyde dehydrogenase  formaldehyde  NAD, EC 1.2.1.46
   Formaldehyde + H2O + NAD+ => Formate + 2 H+ + NADH  (cytosol)
   Genes: WP_025050122.1 or WP_025050767.1
Subsystem: Redox Metabolism

1. Betaine-aldehyde dehydrogenase, EC 1.2.1.8
   Betaine aldehyde + H2O + NAD+ => Glycine betaine + 2 H+ + NADH  (cytosol)
   Genes: WP_025053594.1
Subsystem: Glycine, serine and threonine metabolism

1. Betaine-aldehyde dehydrogenase, EC 1.2.1.8
   Betaine aldehyde + H2O + NADP+ => Glycine betaine + 2 H+ + NADPH  (cytosol)
   Genes: WP_025053594.1
2. CHOLINE-SULFATASE-RXN, EC 3.1.6.6
   H2O + Choline sulfate => Choline + H+ + Sulfate  (cytosol)
   Genes: WP_025053595.1
Subsystem: Alternate Carbon and Nitrogen source, Amines and Polyamines Metabolism

1. Choline dehydrogenase  FAD dependent, EC 1.1.99.1
   Choline + FAD => Betaine aldehyde + FADH2  (cytosol)
   Genes: WP_025053693.1
Subsystem: Other function

1. Cyanate transport via proton symport
   Cyanate [extracellular space] + H+ [extracellular space] => Cyanate [cytosol] + H+ [cytosol]
2. D-glucarate transport via proton symport, reversible
   D-Glucarate [extracellular space] + H+ [extracellular space] <=> D-Glucarate [cytosol] + H+ [cytosol]
Subsystem: Putative Transporters

1. DCMP deaminase, EC 3.5.4.12
   DCMP + H+ + H2O <=> DUMP + Ammonium  (cytosol)
   Genes: WP_025051926.1
2. Thymidylate synthase (FAD dependent), EC 2.1.1.148
   DUMP + H+ + 5,10-Methylenetetrahydrofolate + NADPH => DTMP + NADP+ + 5,6,7,8-Tetrahydrofolate  (cytosol)
   Genes: WP_025053544.1
Subsystem: Pyrimidine metabolism

1. 1,2-Dihydroxy-1,2-dihydrophenylacetyl-CoA Hydratase/Isomerase/Ketothiolase complex
   CoA + 2 H2O + 1,2-Dihydroxy-1,2-dihydrophenylacetyl-CoA => (3S)-3-Hydroxyadipyl-CoA + Acetyl-CoA + H+ + H2  (cytosol)
   Genes: WP_025051723.1 and WP_025051729.1 and WP_025053230.1
Subsystem: Phenylacetyl-CoA pathway

1. Fatty acid oxidation (tetradecanoate)
   ATP + 7 CoA + 6 FAD + 6 H2O + 6 NAD+ + Tetradecanoate (n-C14:0) => 7 Acetyl-CoA + AMP + 6 FADH2 + 6 H+ + 6 NADH + Diphosphate  (cytosol)
2. Fatty acid oxidation (octadecanoate)
   ATP + 9 CoA + 8 FAD + 8 H2O + 8 NAD+ + Octadecanoate (n-C18:0) => 9 Acetyl-CoA + AMP + 8 FADH2 + 8 H+ + 8 NADH + Diphosphate  (cytosol)
Subsystem: Fatty Acid Metabolism

1. D Fructose 1 phosphate D glyceraldehyde 3 phosphate lyase, EC 4.1.2.13
   D-Fructose 1-phosphate <=> Dihydroxyacetone phosphate + D-Glyceraldehyde  (cytosol)
2. Mannose 1 phosphate guanylyltransferase, EC 2.7.7.13
   GTP + H+ + D-Mannose 1-phosphate => GDP-D-mannose + Diphosphate  (cytosol)
   Genes: WP_025051823.1
Subsystem: Fructose and mannose metabolism

1. Formate dehydrogenase, EC 1.2.1.2
   Formate + NAD+ => CO2 + NADH  (cytosol)
   Genes: WP_025050102.1 and WP_025050629.1
Subsystem: Methane metabolism

1. Formate Dehydrogenase(Ferredoxin dependent)
   CO2 + H+ + Ferredoxin (reduced form 4:2) => Formate + Ferredoxin (oxidized form 4:2)  (cytosol)
   Genes: WP_025050102.1
Subsystem: Wood Ljungadhl Pathway

1. FMN dependent monooxygenase  taurine
   O2 + Taurine + Flavin mononucleotide reduced => FMN + H+ + H2O + Sulfite + Aminoacetaldehyde  (cytosol)
2. Sulfite reductase  NADPH2, EC 1.8.1.2
   4 H+ + 3 NADPH + Sulfite => 3 H2O + Hydrogen sulfide + 3 NADP+  (cytosol)
Subsystem: Phosphate and sulfur

1. FMN reductase  NADPH dependent
   FMN + H+ + NADPH => NADP+ + Flavin mononucleotide reduced  (cytosol)
Subsystem: Membrane bioenergetics

1. Ferredoxin---NADP+ reductase, EC 1.18.1.2
   H+ + NADP+ + 2 Reduced ferredoxin <=> NADPH + 2 Oxidized ferredoxin  (cytosol)
Subsystem: Photosynthesis

1. GGLUCT2
   5 L Glutamyl L alanine => L-Alanine + 5-Oxoproline  (cytosol)
Subsystem: Membrane Metabolism

1. Beta-glucuronidase (tryptophanyl)
   H2O + Tryptophanyl-beta-D-glucuronide => D-Glucuronate + H+ + L-Tryptophan  (cytosol)
2. Glucuronosyltransferase (tryptophanyl)
   L-Tryptophan + UDP-D-glucuronate <=> UDP + Tryptophanyl-beta-D-glucuronide  (cytosol)
Subsystem: Galactose metabolism

1. Glycolate dehydrogenase (NAD), EC 1.1.1.79
   Glyoxylate + H+ + NADH => Glycolate + NAD+  (cytosol)
   Genes: WP_025050430.1 or WP_025050956.1
2. Glycolate dehydrogenase (NADP), EC 1.1.1.79
   Glyoxylate + H+ + NADPH => Glycolate + NADP+  (cytosol)
   Genes: WP_025050430.1 or WP_025050956.1
Subsystem: Glyoxylate Metabolism

1. Gnnuc, EC 3.2.2.8
   Guanosine + H2O => Guanine + D-Ribose  (cytosol)
   Genes: WP_025053158.1
Subsystem: Purine metabolism

1. Glutathione peridoxase, EC 1.11.1.9
   2 Reduced glutathione + Hydrogen peroxide => Oxidized glutathione + 2 H2O  (cytosol)
   Genes: WP_025051683.1
2. 5-Oxoproline amidohydrolase (ATP-hydrolysing) (ir), EC 3.5.2.9
   ATP + 2 H2O + 5-Oxoproline => ADP + L-Glutamate + H+ + Phosphate  (cytosol)
   Genes: WP_025050938.1 or WP_025051021.1
Subsystem: Glutathione metabolism

1. Hydroxymethylglutaryl-CoA lyase, EC 4.1.3.4
   Hydroxymethylglutaryl CoA => Acetoacetate + Acetyl-CoA  (cytosol)
   Genes: WP_025053312.1
Subsystem: Terpenoid backbone biosynthesis

1. B-ketoacyl synthetase (palmitate, n-C16:0), EC 2.3.1.85
   Acetyl-CoA + 20 H+ + 7 Malonyl-CoA + 14 NADPH => 7 CO2 + 8 CoA + 6 H2O + Hexadecanoate (n-C16:0) + 14 NADP+  (cytosol)
   Genes: WP_025052990.1 and WP_025053178.1
Subsystem: Fatty acid elongation

1. Potassium transport out via proton antiport
   Potassium [cytosol] + H+ [extracellular space] => H+ [cytosol] + Potassium [extracellular space]
   Genes: WP_025050580.1 or WP_025050581.1 or WP_025050583.1 or WP_025050584.1 or WP_025050585.1
Subsystem: Channel-type facilitator

1. Alpha glucosidase, EC 3.2.1.20
   H2O + Maltose => 2 D-Glucose  (cytosol)
Subsystem: Starch and sucrose metabolism

1. Myo Inositol 1 phosphate synthase, EC 5.5.1.4
   D-Glucose 6-phosphate => 1D-myo-Inositol 1-phosphate  (cytosol)
   Genes: WP_025050821.1 or WP_025050990.1
Subsystem: Inositol phosphate metabolism

1. Methylmalonate-semialdehyde dehydrogenase (propanol), EC 1.2.1.87
   CoA + NAD+ + Propanal <=> H+ + NADH + Propanoyl-CoA  (cytosol)
   Genes: WP_025052721.1
Subsystem: 1 2 Propanediol Catabolism

1. Methylmalonate-semialdehyde dehydrogenase (malonic semialdehyde), EC 1.2.1.27
   CoA + Malonate semialdehyde + NAD+ => Acetyl-CoA + CO2 + NADH  (cytosol)
   Genes: WP_025052721.1
Subsystem: Inositol Metabolism

1. Mannitol dehydrogenase (fructose), EC 1.1.1.67
   NAD+ + D-Mannitol => D-Fructose + H+ + NADH  (cytosol)
   Genes: WP_025050999.1
2. Mannitol dehydrogenase, EC 1.1.1.255
   NAD+ + D-Mannitol <=> H+ + D-Mannose + NADH  (cytosol)
   Genes: WP_025050999.1
Subsystem: Mannitol Metabolism

1. NADH dehydrogenase
   3 H+ [cytosol] + NADH [cytosol] + Ubiquinone [cytosol] => NAD+ [cytosol] + 2 H+ [extracellular space] + Ubiquinol [cytosol]
   Genes: WP_025053443.1
Subsystem: Energy Metabolism

1. Ammomnium proton dissociation
   H+ + Ammonia <=> Ammonium  (cytosol)
   Genes: none (spontaneous)
Subsystem: Other

1. Nucleoside-triphosphatase (ATP), EC 3.6.4.9
   ATP + H2O => ADP + H+ + Phosphate  (cytosol)
   Genes: WP_025051749.1 or WP_025052218.1
2. ATP maintenance requirement, EC 3.6.1.15, 3.6.1.3, 3.6.1.5
   ATP + H2O => ADP + H+ + Phosphate  (cytosol)
   Genes: none (spontaneous)
Subsystem: Biomass and maintenance functions

1. Pyruvate dehydrogenase (lipoamide), EC 1.2.4.1
   H+ + Pyruvate + Lipoamide => CO2 + S-Acetyldihydrolipoamide  (cytosol)
   Genes: WP_025052715.1
2. Pyruvate dehydrogenase (dihydrolipoamide) reversible, EC 2.3.1.12
   CoA + S-Acetyldihydrolipoamide <=> Acetyl-CoA + Dihydrolipoamide  (cytosol)
Subsystem: Gluconeogenesis

1. Polyphosphate kinase
   ATP + Diphosphate => ADP + Inorganic triphosphate  (cytosol)
   Genes: WP_025052871.1 or WP_025053574.1
2. Polyphosphate kinase
   ATP + Phosphate => ADP + Diphosphate  (cytosol)
   Genes: WP_025052871.1
Subsystem: Respiration

1. Pyridoxine oxidase, EC 1.4.3.5
   O2 + Pyridoxine => Hydrogen peroxide + Pyridoxal  (cytosol)
   Genes: WP_025053209.1
Subsystem: Vitamin B6 metabolism

1. Pyridoxal oxidase, EC 1.4.3.5
   2 Hydrogen peroxide + Pyridoxamine => 2 H2O + Ammonium + 0.5 O2 + Pyridoxal  (cytosol)
   Genes: WP_025053209.1
Subsystem: Pyridoxine Metabolism

1. Sucrose phosphate synthase, EC 2.4.1.14
   D-Fructose 6-phosphate + UDPglucose => H+ + Sucrose 6-phosphate + UDP  (cytosol)
   Genes: WP_052862609.1
Subsystem: Glycogen and sucrose metabolism

1. Serine-pyruvate aminotransferase, EC 2.6.1.51
   Pyruvate + L-Serine <=> L-Alanine + Hydroxypyruvate  (cytosol)
   Genes: WP_025052289.1 or WP_025052494.1
Subsystem: Alanine, aspartate and glutamate metabolism

1. Succinyl-coA reductase (NADPH), EC 1.2.1.76
   H+ + NADPH + Succinyl-CoA <=> CoA + NADP+ + Succinic semialdehyde  (cytosol)
   Genes: WP_025051562.1
Subsystem: Oxidoreduction of electron transfer metabolites

1. Succinate transport via ABC system
   ATP [cytosol] + H2O [cytosol] + Succinate [extracellular space] => ADP [cytosol] + H+ [cytosol] + Phosphate [cytosol] + Succinate [cytosol]
   Genes: WP_025052495.1
Subsystem: SUCC transport

1. Hydrogen peroxide reductase (thioredoxin), EC 1.11.1.16
   Hydrogen peroxide + Reduced thioredoxin => 2 H2O + Oxidized thioredoxin  (cytosol)
   Genes: (WP_025050172.1 and WP_025052710.1) or (WP_025051820.1 and WP_025052710.1)
Subsystem: Cofactor and Prosthetic Group Metabolism

1. Tryptophan transaminase, EC 2.6.1.27
   2-Oxoglutarate + L-Tryptophan <=> L-Glutamate + Indolepyruvate  (cytosol)
   Genes: WP_025051499.1 or WP_025051548.1 or WP_025052073.1 or WP_025052076.1 or WP_025052471.1 or WP_025053213.1
Subsystem: Tryptophan metabolism

1. Urease, EC 3.5.1.5
   2 H+ + H2O + Urea => CO2 + 2 Ammonium  (cytosol)
   Genes: (WP_025053667.1 and WP_025053668.1 and WP_025053669.1) or (WP_025053666.1 and WP_025053667.1 and WP_025053668.1 and WP_025053669.1 and WP_025053670.1 and WP_025053671.1 and WP_025053672.1)
Subsystem: UREA CYCLE

1. Urea transport via ABC system (periplasm)
   ATP [cytosol] + H2O [cytosol] + Urea [periplasm] => ADP [cytosol] + H+ [cytosol] + Phosphate [cytosol] + Urea [cytosol]
   Genes: WP_025051630.1 and WP_025051631.1 and WP_025051632.1 and WP_025051634.1 and WP_025052994.1
Subsystem: Transport, ABC system